Organism: Bacillus zhangzhouensis. Proteins placed by automatic annotation (unreviewed entries).

Member: D-alanine--[D-alanyl-carrier protein] ligase (EC 6.2.1.54). Genes: dltA (BA70_19405, A0A081LB44)
  holo-[D-alanyl-carrier protein] + D-alanine + ATP = D-alanyl-[D-alanyl-carrier protein] + AMP + diphosphate [RHEA:55132]
Other members. Genes: BA70_19410 (A0A081LB45), dltC (BA70_19415, A0A081LB46), BA70_19420 (A0A081LB47)

Pathway: lipoteichoic acid biosynthesis (cell wall biogenesis) in Bacillus zhangzhouensis.
